# Pectobacterium colocasium MT27-1

Carbohydrate-active enzymes of this genome, by CAZy family (locus or protein name [GenBank protein]).
Taxonomy ID: 2878098
Lineage: cellular organisms; Bacteria; Pseudomonadati; Pseudomonadota; Gammaproteobacteria; Enterobacterales; Pectobacteriaceae; Pectobacterium
Glycoside Hydrolases (GH) in 47 proteins; GlycosylTransferases (GT) in 43 proteins; Polysaccharide Lyases (PL) in 18 proteins; Carbohydrate Esterases (CE) in 5 proteins; Carbohydrate-Binding Modules (CBM) in 12 proteins

GH1 (10): U1R68_14505 [XBW24868.1]; U1R68_08710 (AscB) [XBW27664.1]; U1R68_18325 (AscB) [XBW25550.1]; U1R68_13925 [XBW24757.1]; U1R68_03945 [XBW26832.1]; U1R68_00070 [XBW26134.1]; U1R68_00185 [XBW26157.1]; U1R68_17165 [XBW25343.1]; U1R68_10190 [XBW27937.1]; U1R68_14395 [XBW24846.1]
GH2 (1): U1R68_14350 [XBW24838.1]
GH3 (3): U1R68_08470 (NagZ) [XBW27620.1]; U1R68_04725 [XBW26972.1]; U1R68_12950 (BglX) [XBW24581.1]
GH4 (1): U1R68_05785 [XBW27150.1]
GH5+CBM3 (1): U1R68_09205 [XBW27750.1]
GH12 (1): U1R68_13190 [XBW24625.1]
GH13 (1): U1R68_06990 (TreC) [XBW27359.1]
GH23 (4): U1R68_12890 [XBW24570.1]; U1R68_05620 (MltF) [XBW27119.1]; U1R68_02960 (SltY) [XBW26655.1]; U1R68_16665 (MltC) [XBW25253.1]
GH23+CBM50+CBM50 (1): U1R68_05145 (MltD) [XBW27040.1]
GH24 (1): U1R68_18130 [XBW25513.1]
GH28 (4): U1R68_06490 [XBW27276.1]; U1R68_16190 [XBW25169.1]; U1R68_04375 [XBW26913.1]; U1R68_15680 [XBW25079.1]
GH32 (1): U1R68_19525 [XBW25768.1]
GH33 (1): U1R68_03610 [XBW26773.1]
GH36 (1): U1R68_17825 [XBW25457.1]
GH42 (1): U1R68_06140 [XBW27215.1]
GH43+CBM91 (1): U1R68_03220 [XBW26702.1]
GH53 (1): U1R68_06145 [XBW28095.1]
GH53+CBM13 (1): U1R68_17195 [XBW25348.1]
GH73 (1): U1R68_07955 (FlgJ) [XBW27524.1]
GH77 (1): U1R68_01740 (MalQ) [XBW26435.1]
GH88 (1): U1R68_01620 [XBW26411.1]
GH102 (1): U1R68_16520 (MltA) [XBW25230.1]
GH103 (1): U1R68_16245 (MltB) [XBW25180.1]
GH105 (2): U1R68_04340 [XBW26906.1]; U1R68_03685 [XBW26785.1]
GH186 (1): U1R68_08300 [XBW28121.1]
GHnc (2): U1R68_13690 [XBW28171.1]; U1R68_08420 (MltG) [XBW27611.1]
GT1 (1): U1R68_04900 [XBW27003.1]
GT2 (11): U1R68_14570 [XBW24881.1]; U1R68_20440 [XBW25938.1]; U1R68_06330 (ArnC) [XBW27251.1]; U1R68_08085 [XBW27548.1]; U1R68_08305 (MdoH) [XBW27589.1]; U1R68_09600 [XBW27825.1]; U1R68_20445 [XBW25939.1]; U1R68_14605 [XBW24888.1]; U1R68_00385 (BcsA) [XBW26195.1]; U1R68_14560 [XBW24879.1]; U1R68_20435 [XBW25937.1]
GT2+GTnc (1): U1R68_08065 [XBW27544.1]
GT4 (2): U1R68_20465 [XBW25942.1]; U1R68_20420 [XBW25934.1]
GT5 (1): U1R68_01705 (GlgA) [XBW26428.1]
GT8 (4): U1R68_12410 [XBW24483.1]; U1R68_12405 [XBW24482.1]; U1R68_12400 [XBW24481.1]; U1R68_20425 (WaaO) [XBW25935.1]
GT9 (3): U1R68_20415 (RfaQ) [XBW25933.1]; U1R68_20390 (RfaF) [XBW25928.1]; U1R68_20395 (RfaC) [XBW25929.1]
GT19 (1): U1R68_16320 (LpxB) [XBW25193.1]
GT26 (1): U1R68_01380 (WecG) [XBW26370.1]
GT28 (1): U1R68_03370 (MurG) [XBW26731.1]
GT30 (1): U1R68_20455 (WaaA) [XBW25941.1]
GT32 (1): U1R68_20450 [XBW25940.1]
GT35 (2): U1R68_01710 (GlgP) [XBW26429.1]; U1R68_01735 (MalP) [XBW26434.1]
GT51 (3): U1R68_19720 (MtgA) [XBW25803.1]; U1R68_05295 (MrcB) [XBW27064.1]; U1R68_01885 (MrcA) [XBW26462.1]
GT56 (1): U1R68_01370 [XBW26368.1]
GT81 (1): U1R68_10490 [XBW28139.1]
GT83 (1): U1R68_06345 (ArnT) [XBW27254.1]
GT119 (2): U1R68_03365 (FtsW) [XBW26730.1]; U1R68_15265 (MrdB) [XBW25002.1]
GT120 (1): U1R68_01375 (WzyE) [XBW26369.1]
GT121 (1): U1R68_20400 [XBW25930.1]
GTnc (2): U1R68_14575 [XBW24882.1]; U1R68_14555 [XBW24878.1]
PL1 (6): U1R68_02025 (PelZ) [XBW26486.1]; U1R68_02035 (PelB) [XBW26488.1]; U1R68_02030 (PelC) [XBW26487.1]; U1R68_06485 [XBW27275.1]; U1R68_02040 (PelA) [XBW26489.1]; U1R68_14305 [XBW24831.1]
PL2 (2): U1R68_11305 (PelW) [XBW24289.1]; U1R68_10020 [XBW27907.1]
PL3 (2): U1R68_09875 [XBW27879.1]; U1R68_16195 (PelI) [XBW25170.1]
PL4 (1): U1R68_17480 [XBW25396.1]
PL9 (2): U1R68_11975 (PelN) [XBW24409.1]; U1R68_21280 (PelX) [XBW26086.1]
PL11 (1): U1R68_03515 [XBW26757.1]
PL22 (1): U1R68_11435 (OgL) [XBW24311.1]
PL26 (1): U1R68_00725 [XBW26259.1]
PL35 (1): U1R68_01640 [XBW26415.1]
PL38 (1): U1R68_19715 [XBW25802.1]
CE8 (2): U1R68_05650 (PemA) [XBW28090.1]; U1R68_20695 (PemB) [XBW25981.1]
CE9 (1): U1R68_15100 (NagA) [XBW28179.1]
CE11 (1): U1R68_03400 (LpxC) [XBW28066.1]
CE12 (1): U1R68_05655 (PaeY) [XBW27124.1]
CBM32 (1): U1R68_17995 [XBW25488.1]
CBM48+GH13 (2): U1R68_01690 (GlgB) [XBW26425.1]; U1R68_01695 (GlgX) [XBW26426.1]
CBM50 (2): U1R68_11690 (MepM) [XBW24360.1]; U1R68_04485 (NlpD) [XBW26933.1]
CBM50+CBM50 (1): U1R68_02720 (AmiB) [XBW26610.1]
CBM63 (1): U1R68_10390 [XBW27971.1]
CBMnc (1): U1R68_03830 [XBW26811.1]